Pathway: Carbon fixation in photosynthetic organisms - Caldicellulosiruptor saccharolyticus
KEGG pathway csc00710
Organism: Caldicellulosiruptor saccharolyticus (Prokaryotes > Bacteria > other Bacillota > Caldicellulosiruptor)
Projected from a reference pathway through KEGG orthologs, so not all of it need apply to this organism.
Class: Metabolism > Energy metabolism

## Reductive pentose phosphate cycle (Calvin cycle) (module M00165, partly present)
1) CO2 + D-Ribulose 1,5-bisphosphate => 3-Phospho-D-glycerate. Reaction R00024. No gene is listed for this step.
2) 3-Phospho-D-glycerate => 3-Phospho-D-glyceroyl phosphate. ATP + 3-Phospho-D-glycerate <=> ADP + 3-Phospho-D-glyceroyl phosphate (R01512, EC 2.7.2.3). Catalysed by phosphoglycerate kinase: Csac_1952.
3) 3-Phospho-D-glyceroyl phosphate => D-Glyceraldehyde 3-phosphate. D-Glyceraldehyde 3-phosphate + Orthophosphate + NAD+ <=> 3-Phospho-D-glyceroyl phosphate + NADH + H+ (R01061, EC 1.2.1.12). Catalysed by glyceraldehyde 3-phosphate dehydrogenase (phosphorylating): Csac_1953.
4) D-Glyceraldehyde 3-phosphate <=> Glycerone phosphate (R01015, EC 5.3.1.1). Catalysed by triosephosphate isomerase (TIM): Csac_1952.
5) D-Glyceraldehyde 3-phosphate + Glycerone phosphate => D-Fructose 1,6-bisphosphate. D-Fructose 1,6-bisphosphate <=> Glycerone phosphate + D-Glyceraldehyde 3-phosphate (R01068, EC 4.1.2.13). Catalysed by fructose-bisphosphate aldolase, class II: Csac_0349, Csac_1189.
6) D-Fructose 1,6-bisphosphate => D-Fructose 6-phosphate. Reaction R00762. No gene is listed for this step.
7) D-Fructose 6-phosphate + D-Glyceraldehyde 3-phosphate <=> D-Erythrose 4-phosphate + D-Xylulose 5-phosphate (R01067, EC 2.2.1.1). Catalysed by transketolase: Csac_1351, Csac_1352.
8) D-Erythrose 4-phosphate + Glycerone phosphate => Sedoheptulose 1,7-bisphosphate. Sedoheptulose 1,7-bisphosphate <=> Glycerone phosphate + D-Erythrose 4-phosphate (R01829, EC 4.1.2.13). Catalysed by fructose-bisphosphate aldolase, class II: Csac_0349, Csac_1189.
9) From the product of step 7: D-Erythrose 4-phosphate + D-Fructose 6-phosphate => Sedoheptulose 7-phosphate + D-Glyceraldehyde 3-phosphate. Sedoheptulose 7-phosphate + D-Glyceraldehyde 3-phosphate <=> D-Erythrose 4-phosphate + D-Fructose 6-phosphate (R08575, EC 2.2.1.2). Catalysed by transaldolase: Csac_2036.
10) From the product of step 8: Sedoheptulose 1,7-bisphosphate => Sedoheptulose 7-phosphate. Reaction R01845. No gene is listed for this step.
11) Sedoheptulose 7-phosphate + D-Glyceraldehyde 3-phosphate <=> D-Ribose 5-phosphate + D-Xylulose 5-phosphate (R01641, EC 2.2.1.1). Catalysed by transketolase: Csac_1351, Csac_1352.
12) D-Ribose 5-phosphate <=> D-Ribulose 5-phosphate (R01056, EC 5.3.1.6). Catalysed by ribose 5-phosphate isomerase B: Csac_1200.
13) From the product of step 11: D-Xylulose 5-phosphate => D-Ribulose 5-phosphate. D-Ribulose 5-phosphate <=> D-Xylulose 5-phosphate (R01529, EC 5.1.3.1). Catalysed by ribulose-phosphate 3-epimerase: Csac_2074.
14) D-Ribulose 5-phosphate => D-Ribulose 1,5-bisphosphate. Reaction R01523. No gene is listed for this step.

## Further reactions
  Pyruvate => Phosphoenolpyruvate. ATP + Pyruvate + Orthophosphate <=> AMP + Phosphoenolpyruvate + Diphosphate (R00206, EC 2.7.9.1). Catalysed by pyruvate, orthophosphate dikinase: Csac_1955.
